L-lysine biosynthesis via DAP pathway in Maribacter stanieri

Class: Amino-acid biosynthesis. Proteins placed by automatic annotation (unreviewed entries).

Sub-pathway: (S)-tetrahydrodipicolinate from L-aspartate
Step 1 of 4: aspartate kinase (EC 2.7.2.4). Genes: SAMN04488010_1118 (A0A1I6I4X7)
  L-aspartate + ATP = 4-phospho-L-aspartate + ADP [RHEA:23776]
Step 1 of 4: aspartate kinase (EC 2.7.2.4); homoserine dehydrogenase (EC 1.1.1.3). Genes: SAMN04488010_2813 (A0A1I6JK70), SAMN04488010_3520 (A0A1I6KAY0)
  L-aspartate + ATP = 4-phospho-L-aspartate + ADP [RHEA:23776]
  L-homoserine + NADP(+) = L-aspartate 4-semialdehyde + NADPH + H(+) [RHEA:15761]
  L-homoserine + NAD(+) = L-aspartate 4-semialdehyde + NADH + H(+) [RHEA:15757]
Step 2 of 4: aspartate-semialdehyde dehydrogenase (EC 1.2.1.11). Genes: asd (SAMN04488010_0624, A0A1I6HQW2)
  L-aspartate 4-semialdehyde + phosphate + NADP(+) = 4-phospho-L-aspartate + NADPH + H(+) [RHEA:24284]
Step 3 of 4: 4-hydroxy-tetrahydrodipicolinate synthase (EC 4.3.3.7). Genes: dapA (SAMN04488010_2343, A0A1I6J662)
  L-aspartate 4-semialdehyde + pyruvate = (2S,4S)-4-hydroxy-2,3,4,5-tetrahydrodipicolinate + H2O + H(+) [RHEA:34171]
Step 4 of 4: 4-hydroxy-tetrahydrodipicolinate reductase (EC 1.17.1.8). Genes: dapB (SAMN04488010_2900, A0A1I6JRJ6)
  (S)-2,3,4,5-tetrahydrodipicolinate + NADP(+) + H2O = (2S,4S)-4-hydroxy-2,3,4,5-tetrahydrodipicolinate + NADPH + H(+) [RHEA:35331]
  (S)-2,3,4,5-tetrahydrodipicolinate + NAD(+) + H2O = (2S,4S)-4-hydroxy-2,3,4,5-tetrahydrodipicolinate + NADH + H(+) [RHEA:35323]

Sub-pathway: DL-2,6-diaminopimelate from LL-2,6-diaminopimelate
Step 1 of 1: diaminopimelate epimerase (EC 5.1.1.7). Genes: dapF (SAMN04488010_2368, A0A1I6J6M7)
  (2S,6S)-2,6-diaminopimelate = meso-2,6-diaminopimelate [RHEA:15393]

Sub-pathway: L-lysine from DL-2,6-diaminopimelate
Step 1 of 1: diaminopimelate decarboxylase (EC 4.1.1.20). Genes: lysA (SAMN04488010_1921, A0A1I6IM24)
  meso-2,6-diaminopimelate + H(+) = L-lysine + CO2 [RHEA:15101]
